Lipoprotein biosynthesis (signal peptide cleavage) in Jiangella aurantiaca

Class: Protein modification. Proteins placed by automatic annotation (unreviewed entries).

Other members. Genes: lspA (E1262_05020, A0A4R5AHK1), lspA (E1262_11845, A0A4R5AHT0)
